MapMan bin: RNA processing > organelle machinery > pre-mRNA splicing > mitochondrial RNA splicing
Species: Vanilla planifolia
Database: MapMan bin assignment (PLAZA 5.0)
Identifier: 16.11.4.2
Parent bin: RNA processing > organelle machinery > pre-mRNA splicing
Child terms with annotated genes: RNA processing > organelle machinery > pre-mRNA splicing > mitochondrial RNA splicing > group-II intron splicing (14); RNA processing > organelle machinery > pre-mRNA splicing > mitochondrial RNA splicing > splicing factor (RUG3) (1); RNA processing > organelle machinery > pre-mRNA splicing > mitochondrial RNA splicing > splicing factor (ABO5) (1); RNA processing > organelle machinery > pre-mRNA splicing > mitochondrial RNA splicing > splicing factor (MTL1) (1); RNA processing > organelle machinery > pre-mRNA splicing > mitochondrial RNA splicing > splicing factor (CFM9) (1)

RNA processing > organelle machinery > pre-mRNA splicing > mitochondrial RNA splicing > group-II intron splicing (14):
HPP92_001878, HPP92_007727, HPP92_002850, HPP92_021740, HPP92_007162, HPP92_002473, HPP92_001894, HPP92_024367, HPP92_012194, HPP92_012753, HPP92_023064, HPP92_024090, HPP92_020942, HPP92_001299

RNA processing > organelle machinery > pre-mRNA splicing > mitochondrial RNA splicing > splicing factor (RUG3) (1):
- HPP92_005949

RNA processing > organelle machinery > pre-mRNA splicing > mitochondrial RNA splicing > splicing factor (ABO5) (1):
- HPP92_000532

RNA processing > organelle machinery > pre-mRNA splicing > mitochondrial RNA splicing > splicing factor (MTL1) (1):
HPP92_009571

RNA processing > organelle machinery > pre-mRNA splicing > mitochondrial RNA splicing > splicing factor (CFM9) (1):
- HPP92_000950
